UDP-N-acetyl-alpha-D-glucosamine biosynthesis in Prauserella flavalba

Class: Nucleotide-sugar biosynthesis. Proteins placed by automatic annotation (unreviewed entries).

Sub-pathway: UDP-N-acetyl-alpha-D-glucosamine from N-acetyl-alpha-D-glucosamine 1-phosphate
Step 1 of 1: UDP-N-acetylglucosamine diphosphorylase (EC 2.7.7.23); glucosamine-1-phosphate N-acetyltransferase (EC 2.3.1.157). Genes: glmU (BA062_32740, A0A318LEH9)
  N-acetyl-alpha-D-glucosamine 1-phosphate + UTP + H(+) = UDP-N-acetyl-alpha-D-glucosamine + diphosphate [RHEA:13509]
  alpha-D-glucosamine 1-phosphate + acetyl-CoA = N-acetyl-alpha-D-glucosamine 1-phosphate + CoA + H(+) [RHEA:13725]
